EMBL GEMs Hydrogenoanaerobacterium saccharovorans CGMCC 1 5070: Transport, extracellular
Organism: Hydrogenoanaerobacterium saccharovorans CGMCC 1 5070
36 reactions and 18 genes.
The model file names no subsystems; reactions are grouped by the subsystem or pathway that their identifiers have in BiGG, VMH, KEGG or MetaCyc, so a group may be only a fragment of its pathway.

1. Acetaldehyde reversible transport (ACALDt)
   Acetaldehyde [extracellular space] <-> Acetaldehyde [cytosol]
   Genes: none (spontaneous)

2. L alanine reversible transport via proton symport (ALAt2r)
   L-Alanine [extracellular space] + H+ [extracellular space] <-> L-Alanine [cytosol] + H+ [cytosol]
   Genes: WP_092752756.1 or WP_092753673.1

3. Alanine-Sodium symporter (ALAt4)
   L-Alanine [extracellular space] + Sodium [extracellular space] -> L-Alanine [cytosol] + Sodium [cytosol]
   Genes: WP_092752756.1

4. D arabinose reversible transport (ARAB_Dt)
   D Arabinose [extracellular space] <-> D Arabinose [cytosol]

5. Benzoate transport (diffusion) (BZt)
   Benzoate [extracellular space] <-> Benzoate [cytosol]
   Genes: none (spontaneous)

6. Lysine/Cadaverine antiporter (CADVt)
   1,5-Diaminopentane [cytosol] + H+ [extracellular space] + L-Lysine [extracellular space] -> H+ [cytosol] + L-Lysine [cytosol] + 1,5-Diaminopentane [extracellular space]

7. Choline transport via proton symport (CHLt2)
   Choline [extracellular space] + H+ [extracellular space] <-> Choline [cytosol] + H+ [cytosol]

8. Citrate transport via sodium symport (CITt4_1)
   Citrate [extracellular space] + Sodium [extracellular space] -> Citrate [cytosol] + Sodium [cytosol]
   Genes: WP_092752601.1

9. CO2 transporter via diffusion (CO2t)
   CO2 [extracellular space] <-> CO2 [cytosol]
   Genes: none (spontaneous)

10. Deoxyribose transport via ABC system (DRIBabc)
   ATP [cytosol] + H2O [cytosol] + Deoxyribose [extracellular space] -> ADP [cytosol] + H+ [cytosol] + Phosphate [cytosol] + Deoxyribose [cytosol]
   Genes: WP_092750927.1 and WP_092751303.1 and WP_092756100.1 and WP_092756581.1

11. L-fucose transport via proton symport (FUCt)
   L-Fucose [extracellular space] + H+ [extracellular space] <-> L-Fucose [cytosol] + H+ [cytosol]

12. Glyceraldehyde facilitated diffusion (GLYALDt)
   D-Glyceraldehyde [extracellular space] <-> D-Glyceraldehyde [cytosol]
   Genes: WP_092750600.1

13. Glycolate transport via proton symport, reversible (GLYCLTt2r)
   Glycolate [extracellular space] + H+ [extracellular space] <-> Glycolate [cytosol] + H+ [cytosol]

14. Glycerol transport via channel (GLYCt)
   Glycerol [cytosol] <-> Glycerol [extracellular space]
   Genes: WP_092750600.1

15. Glycine reversible transport via proton symport (GLYt2r)
   Glycine [extracellular space] + H+ [extracellular space] <-> Glycine [cytosol] + H+ [cytosol]
   Genes: WP_092752756.1

16. Guanine reversible transport via proton symport (GUAt2r)
   Guanine [extracellular space] + H+ [extracellular space] -> Guanine [cytosol] + H+ [cytosol]
   Genes: WP_092753693.1

17. H2O transport via diffusion (H2Ot)
   H2O [extracellular space] <-> H2O [cytosol]
   Genes: none (spontaneous)

18. H2St
   Hydrogen sulfide [extracellular space] <-> Hydrogen sulfide [cytosol]
   Genes: none (spontaneous)

19. Hypoxanthine reversible transport via proton symport (HXANt2r)
   H+ [extracellular space] + Hypoxanthine [extracellular space] -> H+ [cytosol] + Hypoxanthine [cytosol]
   Genes: WP_092753693.1

20. Indole transport via proton symport, reversible (INDOLEt2r)
   H+ [extracellular space] + Indole [extracellular space] <-> H+ [cytosol] + Indole [cytosol]

21. Potassium reversible transport  via proton symport (Kt2r)
   H+ [extracellular space] + Potassium [extracellular space] -> H+ [cytosol] + Potassium [cytosol]
   Genes: WP_092753523.1 or (WP_092753523.1 and WP_092754633.1)

22. Sodium proton antiporter  HNA is 11 (NAt3_1)
   Sodium [cytosol] + H+ [extracellular space] -> H+ [cytosol] + Sodium [extracellular space]
   Genes: WP_092751500.1 or WP_092755120.1

23. Ammonia reversible transport (NH4t)
   Ammonium [extracellular space] <-> Ammonium [cytosol]
   Genes: none (spontaneous)

24. NMN permease (NMNP)
   NMN [extracellular space] -> NMN [cytosol]

25. O2 transport  diffusion (O2t)
   O2 [extracellular space] <-> O2 [cytosol]
   Genes: none (spontaneous)

26. Phosphate reversible transport via symport (PIt2r)
   H+ [extracellular space] + Phosphate [extracellular space] <-> H+ [cytosol] + Phosphate [cytosol]
   Genes: WP_092753527.1

27. Pantothenate reversible transport via proton symport (PNTOt2)
   H+ [extracellular space] + (R)-Pantothenate [extracellular space] <-> H+ [cytosol] + (R)-Pantothenate [cytosol]

28. L proline reversible transport via proton symport (PROt2r)
   H+ [extracellular space] + L-Proline [extracellular space] <-> H+ [cytosol] + L-Proline [cytosol]
   Genes: WP_092753745.1

29. Na+/Proline-L symporter (PROt4)
   Sodium [extracellular space] + L-Proline [extracellular space] -> Sodium [cytosol] + L-Proline [cytosol]
   Genes: WP_092753745.1

30. Putrescine/ornithine antiporter (PTRCORNt7)
   Ornithine [cytosol] + Putrescine [extracellular space] <-> Putrescine [cytosol] + Ornithine [extracellular space]
   Genes: WP_092755999.1

31. L-serine via sodium symport (SERt4)
   Sodium [extracellular space] + L-Serine [extracellular space] -> Sodium [cytosol] + L-Serine [cytosol]
   Genes: WP_092756441.1

32. Spermidine transport out via proton antiport (SPMDt3)
   Spermidine [cytosol] + H+ [extracellular space] -> H+ [cytosol] + Spermidine [extracellular space]

33. Succinate transport out via proton antiport (SUCCt3)
   Succinate [cytosol] + H+ [extracellular space] -> H+ [cytosol] + Succinate [extracellular space]

34. L-threonine  via sodium symport (THRt4)
   Sodium [extracellular space] + L-Threonine [extracellular space] -> Sodium [cytosol] + L-Threonine [cytosol]
   Genes: WP_092756441.1

35. Uracil transport via facilated diffusion (URAt)
   Uracil [extracellular space] <-> Uracil [cytosol]
   Genes: WP_092750747.1

36. Urea transport via facilitate diffusion (UREAt)
   Urea [extracellular space] <-> Urea [cytosol]
   Genes: WP_092750600.1